Oxidative phosphorylation in Herbaspirillum aquaticum

Class: Energy metabolism. Proteins placed by automatic annotation (unreviewed entries).

Member: cytochrome-c oxidase (EC 7.1.1.9). Genes: ccoN (CEJ45_21220, A0A225SNJ8), ctaD (CEJ45_19905, A0A225SNT6)
  4 Fe(II)-[cytochrome c] + O2 + 8 H(+)(in) = 4 Fe(III)-[cytochrome c] + 2 H2O + 4 H(+)(out) [RHEA:11436]
Other members. Genes: ccoP (CEJ45_21205, A0A225SNJ6)
